MapMan bin: Amino acid metabolism > degradation > proline
Species: Setaria italica
Database: MapMan bin assignment (PLAZA 5.0)
Identifier: 4.2.3
Parent bin: Amino acid metabolism > degradation
Child terms with annotated genes: Amino acid metabolism > degradation > proline > proline dehydrogenase (1); Amino acid metabolism > degradation > proline > delta-1-pyrroline-5-carboxylate dehydrogenase (1)

Amino acid metabolism > degradation > proline > proline dehydrogenase (1):
Seita.9G330700

Amino acid metabolism > degradation > proline > delta-1-pyrroline-5-carboxylate dehydrogenase (1):
Seita.3G165100
